allantoin degradation to ureidoglycolate II (ammonia producing)

Organism: Coccomyxa subellipsoidea C-169
Source: CsubellipsoideaCyc 1.0 (computationally predicted pathway/genome database)

Identifier: PWY-5698
Pathway class: Allantoin Degradation
Part of: allantoin degradation to glyoxylate II
Linked pathways: (S)-(+)-allantoin -> urate degradation to allantoin I
Evidence: computational

Summary:
Supporting evidence for this pathway in Coccomyxa subellipsoidea C-169: This pathway is on the list of Common Viridiplantae Pathways, which includes pathways that are thought to be present in all or most Viridiplantae species including algae. 

Summary from MetaCyc:

Many organisms that degrade (S)-(+)-allantoin do so with the concomitant production of ammonia. Following (S)-(+)-allantoin ring opening by allantoinase, there are two immediate steps in which ammonia can form - the conversion of allantoate to a (-)-ureidoglycine, and the conversion of the later to S-ureidoglycolate [PMID 10601204]. This conversion has been documented in several plants [PMID 15020640, 19935661]. In plants these reactions occur in the endoplasmic reticulum [PMID 16661891, 20038185].

Other organisms can perform this conversion in a single step with production of urea (see allantoin degradation to ureidoglycolate I (urea producing)).

Steps:
1. (S)-(+)-allantoin + H2O => H+ + allantoate (EC 3.5.2.5; ALLANTOINASE-RXN)
   enzyme: allantoinase, encoded by 28749; evidence: computational
2. 2 H+ + allantoate + H2O => S-ureidoglycine + ammonium + CO2 (EC 3.5.3.9; ALLANTOATE-DEIMINASE-RXN)
   enzyme: allantoate amidohydrolase, encoded by 66397; evidence: computational
3. S-ureidoglycine + H2O => S-ureidoglycolate + ammonium (EC 3.5.3.26; URUR-RXN)
   enzyme: S-ureidoglycine aminohydrolase, encoded by 26407; evidence: computational

Genes (3): 28749, 66397, 26407
